NAD(+) biosynthesis in Senegalimassilia anaerobia

Class: Cofactor biosynthesis. Proteins placed by automatic annotation (unreviewed entries).

Sub-pathway: NAD(+) from deamido-NAD(+) (ammonia route)
Step 1 of 1: NAD(+) synthase (EC 6.3.1.5). Genes: nadE (C1880_02330, A0A369LF42)
  deamido-NAD(+) + NH4(+) + ATP = AMP + diphosphate + NAD(+) + H(+) [RHEA:21188]

Sub-pathway: iminoaspartate from L-aspartate (oxidase route)
Step 1 of 1: L-aspartate oxidase (EC 1.4.3.16). Genes: C1880_07915 (A0A369L4H8)
  L-aspartate + O2 = iminosuccinate + H2O2 [RHEA:25876]

Sub-pathway: nicotinate D-ribonucleotide from nicotinate
Step 1 of 1: nicotinate phosphoribosyltransferase (EC 6.3.4.21). Genes: C1880_04340 (A0A369LB11)
  5-phospho-alpha-D-ribose 1-diphosphate + nicotinate + ATP + H2O = nicotinate beta-D-ribonucleotide + ADP + phosphate + diphosphate [RHEA:36163]

Sub-pathway: nicotinate D-ribonucleotide from quinolinate
Step 1 of 1: nicotinate-nucleotide diphosphorylase (carboxylating) (EC 2.4.2.19). Genes: nadC (C1880_07910, A0A369L7U6)
  nicotinate beta-D-ribonucleotide + CO2 + diphosphate = quinolinate + 5-phospho-alpha-D-ribose 1-diphosphate + 2 H(+) [RHEA:12733]

Not placed at a step:
Other members. Genes: C1880_07920 (A0A369L9W0)
